One subsystem of EMBL GEMs Staphylococcus microti DSM 22147, a genome-scale metabolic model of Staphylococcus microti DSM 22147: 22 reactions and 23 genes.
The model file names no subsystems; reactions are grouped by the subsystem or pathway that their identifiers have in BiGG, VMH, KEGG or MetaCyc, so a group may be only a fragment of its pathway.

1. Phosphoribosylaminoimidazole carboxylase (mutase rxn), EC 5.4.99.18
   5-amino-1-(5-phospho-D-ribosyl)imidazole-4-carboxylate ⇌ 5-phosphoribosyl-5-carboxyaminoimidazole  (cytosol)
   Genes: WP_044361351.1

2. Aspartate carbamoyltransferase, EC 2.1.3.2
   L-Aspartate + Carbamoyl phosphate → N-Carbamoyl-L-aspartate + H+ + Phosphate  (cytosol)
   Genes: WP_044359751.1

3. Dihydroorotase, EC 3.5.2.3
   (S)-Dihydroorotate + H2O ⇌ N-Carbamoyl-L-aspartate + H+  (cytosol)
   Genes: WP_044359749.1

4. Dihydoorotic acid dehydrogenase  irreversible, EC 1.3.99.11
   (S)-Dihydroorotate + O2 → Hydrogen peroxide + Orotate  (cytosol)
   Genes: WP_044359744.1 and WP_044359745.1

5. Orotate phosphoribosyltransferase, EC 2.4.2.10
   Orotidine 5'-phosphate + Diphosphate ⇌ Orotate + 5-Phospho-alpha-D-ribose 1-diphosphate  (cytosol)
   Genes: WP_044359742.1

6. Glutamine phosphoribosyldiphosphate amidotransferase, EC 2.4.2.14
   L-Glutamine + H2O + 5-Phospho-alpha-D-ribose 1-diphosphate → L-Glutamate + Diphosphate + 5-Phospho-beta-D-ribosylamine  (cytosol)
   Genes: WP_044361357.1

7. Phosphoribosylglycinamide synthase, EC 6.3.4.13
   ATP + Glycine + 5-Phospho-beta-D-ribosylamine ⇌ ADP + N1-(5-Phospho-D-ribosyl)glycinamide + H+ + Phosphate  (cytosol)
   Genes: WP_044361362.1

8. Phosphoribosylglycinamide formyltransferase, EC 2.1.2.2
   10-Formyltetrahydrofolate + N1-(5-Phospho-D-ribosyl)glycinamide ⇌ N2-Formyl-N1-(5-phospho-D-ribosyl)glycinamide + H+ + 5,6,7,8-Tetrahydrofolate  (cytosol)
   Genes: WP_044360669.1 or WP_044361360.1

9. Phosphoribosylformylglycinamidine synthase, EC 6.3.5.3
   ATP + N2-Formyl-N1-(5-phospho-D-ribosyl)glycinamide + L-Glutamine + H2O → ADP + 2-(Formamido)-N1-(5-phospho-D-ribosyl)acetamidine + L-Glutamate + H+ + Phosphate  (cytosol)
   Genes: WP_044361354.1 and WP_044361355.1 and WP_044361356.1

10. Phosphoribosylaminoimidazole synthase, EC 6.3.3.1
   ATP + 2-(Formamido)-N1-(5-phospho-D-ribosyl)acetamidine → ADP + 5-amino-1-(5-phospho-D-ribosyl)imidazole + 2 H+ + Phosphate  (cytosol)
   Genes: WP_044361358.1

11. Phosphoribosylaminoimidazole carboxylase, EC 6.3.4.18
   5-amino-1-(5-phospho-D-ribosyl)imidazole + ATP + Bicarbonate → 5-phosphoribosyl-5-carboxyaminoimidazole + ADP + H+ + Phosphate  (cytosol)
   Genes: WP_044361352.1

12. Phosphoribosylaminoimidazolecarboxamide formyltransferase, EC 2.1.2.3
   10-Formyltetrahydrofolate + 5-Amino-1-(5-Phospho-D-ribosyl)imidazole-4-carboxamide ⇌ 5-Formamido-1-(5-phospho-D-ribosyl)imidazole-4-carboxamide + 5,6,7,8-Tetrahydrofolate  (cytosol)
   Genes: WP_044361361.1

13. IMP cyclohydrolase, EC 3.5.4.10
   H2O + IMP ⇌ 5-Formamido-1-(5-phospho-D-ribosyl)imidazole-4-carboxamide  (cytosol)
   Genes: WP_044361361.1

14. GAR transformylase-T, EC 2.1.2.-
   ATP + Formate + N1-(5-Phospho-D-ribosyl)glycinamide → ADP + N2-Formyl-N1-(5-phospho-D-ribosyl)glycinamide + H+ + Phosphate  (cytosol)
   Genes: WP_044360669.1

15. Orotidine-5'-phosphate decarboxylase, EC 4.1.1.23
   H+ + Orotidine 5'-phosphate → CO2 + UMP  (cytosol)
   Genes: WP_044359743.1

16. Phosphoribosylaminoimidazolesuccinocarboxamide synthase, EC 6.3.2.6
   5-amino-1-(5-phospho-D-ribosyl)imidazole-4-carboxylate + L-Aspartate + ATP → (S)-2-[5-Amino-1-(5-phospho-D-ribosyl)imidazole-4-carboxamido]succinate + ADP + H+ + Phosphate  (cytosol)
   Genes: WP_044361353.1

17. Adenylosuccinate lyase, EC 4.3.2.2
   (S)-2-[5-Amino-1-(5-phospho-D-ribosyl)imidazole-4-carboxamido]succinate ⇌ 5-Amino-1-(5-Phospho-D-ribosyl)imidazole-4-carboxamide + Fumarate  (cytosol)
   Genes: WP_044360638.1

18. Adenylsuccinate lyase, EC 4.3.2.2
   N6-(1,2-Dicarboxyethyl)-AMP ⇌ AMP + Fumarate  (cytosol)
   Genes: WP_044360638.1

19. Adenylosuccinate synthase, EC 6.3.4.4
   L-Aspartate + GTP + IMP → N6-(1,2-Dicarboxyethyl)-AMP + GDP + 2 H+ + Phosphate  (cytosol)
   Genes: WP_044359862.1

20. GMP reductase, EC 1.7.1.7
   GMP + 2 H+ + NADPH → IMP + NADP+ + Ammonium  (cytosol)
   Genes: WP_044361702.1

21. IMP dehydrogenase, EC 1.1.1.205
   H2O + IMP + NAD+ → H+ + NADH + Xanthosine 5'-phosphate  (cytosol)
   Genes: WP_044360112.1

22. GMP synthase, EC 6.3.5.2
   ATP + L-Glutamine + H2O + Xanthosine 5'-phosphate → AMP + L-Glutamate + GMP + 2 H+ + Diphosphate  (cytosol)
   Genes: WP_044360113.1

Subsystem: Purine and Pyrimidine Biosynthesis